D-ribose degradation in Odobenus rosmarus divergens

Class: Carbohydrate metabolism. Proteins placed by automatic annotation (unreviewed entries).

Sub-pathway: D-ribose 5-phosphate from beta-D-ribopyranose
Step 2 of 2: ribokinase (EC 2.7.1.15). Genes: RBKS (A0A2U3VJH5)
  D-ribose + ATP = D-ribose 5-phosphate + ADP + H(+) [RHEA:13697]
